# RNA processing > organelle machinery > pre-mRNA splicing > plastidial RNA splicing > group-II intron splicing > CRS2-CAF splicing factor complexes > component CAF

Organism: Eucalyptus grandis
Source: MapMan bin assignment (PLAZA 5.0)

Genes assigned to this bin (2):
- Eucgr.F01559
- LOC104417033 (CRS2-associated factor 2, chloroplastic)

Identifier: 16.11.4.1.1.9.2
Parent bin: RNA processing > organelle machinery > pre-mRNA splicing > plastidial RNA splicing > group-II intron splicing > CRS2-CAF splicing factor complexes
